A KEGG organism pathway
Organism: Phreatobacter aquaticus (Prokaryotes > Bacteria > Alphaproteobacteria > Phreatobacter)
Projected from a reference pathway through KEGG orthologs, so not all of it need apply to this organism.
Only part of this genome's gene assignments is listed here.

[Reaction sequence 1]
1. Propanoyl-CoA => (S)-Methylmalonyl-CoA. ATP + Propanoyl-CoA + HCO3- <=> ADP + Orthophosphate + (S)-Methylmalonyl-CoA (R01859, EC 6.4.1.3). Catalysed by propionyl-CoA carboxylase alpha subunit: E8L99_19295; propionyl-CoA carboxylase beta subunit: E8L99_16025; acetyl-CoA/propionyl-CoA/long-chain acyl-CoA carboxylase, biotin carboxylase, biotin carboxyl carrier protein: E8L99_19520.
2. (S)-Methylmalonyl-CoA <=> (R)-Methylmalonyl-CoA. (R)-Methylmalonyl-CoA <=> (S)-Methylmalonyl-CoA (R02765, EC 5.1.99.1). Catalysed by methylmalonyl-CoA/ethylmalonyl-CoA epimerase: mce (E8L99_18880).
3. (R)-Methylmalonyl-CoA <=> Succinyl-CoA (R00833, EC 5.4.99.2). Catalysed by methylmalonyl-CoA mutase: E8L99_12725, scpA (E8L99_12730).

[Reaction sequence 2 (genes listed for only part of it)]
1. L-Leucine <=> 4-Methyl-2-oxopentanoate. L-Leucine + 2-Oxoglutarate <=> 4-Methyl-2-oxopentanoate + L-Glutamate (R01090, EC 2.6.1.42). Catalysed by branched-chain amino acid aminotransferase: E8L99_11525, E8L99_12885, E8L99_23655.
2. 4-Methyl-2-oxopentanoate + Enzyme N6-(lipoyl)lysine => [Dihydrolipoyllysine-residue (2-methylpropanoyl)transferase] S-(3-methylbutanoyl)dihydrolipoyllysine. Reaction R07601 then R07602.
3. [Dihydrolipoyllysine-residue (2-methylpropanoyl)transferase] S-(3-methylbutanoyl)dihydrolipoyllysine => 3-Methylbutanoyl-CoA + Enzyme N6-(dihydrolipoyl)lysine. Reaction R04097.
4. Enzyme N6-(dihydrolipoyl)lysine => Enzyme N6-(lipoyl)lysine. Enzyme N6-(dihydrolipoyl)lysine + NAD+ <=> Enzyme N6-(lipoyl)lysine + NADH + H+ (R07618, EC 1.8.1.4). Catalysed by dihydrolipoyl dehydrogenase: E8L99_10965, lpdA (E8L99_17490).
5. From the product of step 3: 3-Methylbutanoyl-CoA => 3-Methylcrotonyl-CoA. 3-Methylbutanoyl-CoA + FAD <=> 3-Methylcrotonyl-CoA + FADH2 (R04095, EC 1.3.8.4, 1.3.8.7). Catalysed by acyl-CoA dehydrogenase: E8L99_00230, E8L99_01105, E8L99_01495, E8L99_06795, E8L99_09245, E8L99_09255, E8L99_09380, E8L99_11435, E8L99_22950, E8L99_23560; isovaleryl-CoA dehydrogenase: E8L99_19245, E8L99_19530.
6. 3-Methylcrotonyl-CoA => 3-Methylglutaconyl-CoA. ATP + 3-Methylcrotonyl-CoA + HCO3- <=> ADP + Orthophosphate + 3-Methylglutaconyl-CoA (R04138, EC 6.4.1.4). Catalysed by 3-methylcrotonyl-CoA carboxylase alpha subunit: E8L99_06075, E8L99_19185; 3-methylcrotonyl-CoA carboxylase beta subunit: E8L99_06080, E8L99_19200, E8L99_19510.
7. 3-Methylglutaconyl-CoA <=> (S)-3-Hydroxy-3-methylglutaryl-CoA. Reaction R02085.
8. (S)-3-Hydroxy-3-methylglutaryl-CoA => Acetoacetate. (S)-3-Hydroxy-3-methylglutaryl-CoA <=> Acetyl-CoA + Acetoacetate (R01360, EC 4.1.3.4). Catalysed by hydroxymethylglutaryl-CoA lyase: E8L99_07635.

[Further reactions]
L-Leucine <=> 4-Methyl-2-oxopentanoate. L-Leucine + H2O + NAD+ <=> 4-Methyl-2-oxopentanoate + Ammonia + NADH + H+ (R01088, EC 1.4.1.9). Catalysed by leucine dehydrogenase: E8L99_06130.
(S)-2-Methylbutanoyl-CoA => 2-Methylbut-2-enoyl-CoA. (S)-2-Methylbutanoyl-CoA + Acceptor <=> 2-Methylbut-2-enoyl-CoA + Reduced acceptor (R03172, EC 1.3.8.1, 1.3.8.5, 1.3.8.7). Catalysed by butyryl-CoA dehydrogenase: E8L99_08330, E8L99_11430; acyl-CoA dehydrogenase: E8L99_00230, E8L99_01105, E8L99_01495, E8L99_06795, E8L99_09245, E8L99_09255, E8L99_09380, E8L99_11435, E8L99_22950, E8L99_23560; short-chain 2-methylacyl-CoA dehydrogenase: E8L99_06115.
2-Methylbut-2-enoyl-CoA => (2S,3S)-3-Hydroxy-2-methylbutanoyl-CoA. (2S,3S)-3-Hydroxy-2-methylbutanoyl-CoA <=> 2-Methylbut-2-enoyl-CoA + H2O (R04204, EC 4.2.1.17). Catalysed by enoyl-CoA hydratase: E8L99_06190, E8L99_08555; 3-hydroxyacyl-CoA dehydrogenase / enoyl-CoA hydratase / 3-hydroxybutyryl-CoA epimerase: E8L99_08200.
(2S,3S)-3-Hydroxy-2-methylbutanoyl-CoA <=> 2-Methylacetoacetyl-CoA. (2S,3S)-3-Hydroxy-2-methylbutanoyl-CoA + NAD+ <=> 2-Methylacetoacetyl-CoA + NADH + H+ (R04203, EC 1.1.1.35). Catalysed by 3-hydroxyacyl-CoA dehydrogenase / enoyl-CoA hydratase / 3-hydroxybutyryl-CoA epimerase: E8L99_08200.
Acetyl-CoA <=> Acetoacetyl-CoA. 2 Acetyl-CoA <=> CoA + Acetoacetyl-CoA (R00238, EC 2.3.1.9). Catalysed by acetyl-CoA C-acetyltransferase: E8L99_03725, E8L99_05180, E8L99_06000, E8L99_07110, E8L99_07355, E8L99_08195, E8L99_08445, E8L99_22955.
2-Methylpropanoyl-CoA => 2-Methylprop-2-enoyl-CoA. 2-Methylpropanoyl-CoA + Acceptor <=> 2-Methylprop-2-enoyl-CoA + Reduced acceptor (R02661, EC 1.3.8.1, 1.3.8.5, 1.3.8.7). Catalysed by butyryl-CoA dehydrogenase: E8L99_08330, E8L99_11430; acyl-CoA dehydrogenase: E8L99_00230, E8L99_01105, E8L99_01495, E8L99_06795, E8L99_09245, E8L99_09255, E8L99_09380, E8L99_11435, E8L99_22950, E8L99_23560; short-chain 2-methylacyl-CoA dehydrogenase: E8L99_06115.
2-Methylprop-2-enoyl-CoA => (S)-3-Hydroxyisobutyryl-CoA. 2-Methylprop-2-enoyl-CoA + H2O <=> (S)-3-Hydroxyisobutyryl-CoA (R04224, EC 4.2.1.17). Catalysed by enoyl-CoA hydratase: E8L99_06190, E8L99_08555; 3-hydroxyacyl-CoA dehydrogenase / enoyl-CoA hydratase / 3-hydroxybutyryl-CoA epimerase: E8L99_08200.
(S)-3-Hydroxyisobutyrate <=> (S)-Methylmalonate semialdehyde. (S)-3-Hydroxyisobutyrate + NAD+ <=> (S)-Methylmalonate semialdehyde + NADH + H+ (R05066, EC 1.1.1.31). Catalysed by 3-hydroxyisobutyrate dehydrogenase: E8L99_13915, mmsB (E8L99_14255).
(S)-Methylmalonate semialdehyde => Methylmalonate. (S)-Methylmalonate semialdehyde + NAD+ + H2O <=> Methylmalonate + NADH + H+ (R03869, EC 1.2.1.3). Catalysed by aldehyde dehydrogenase (NAD+): E8L99_14750, E8L99_22400.
Methylmalonate => (R)-Methylmalonyl-CoA. Methylmalonate + CoA + ATP <=> (R)-Methylmalonyl-CoA + AMP + Diphosphate (R03383, EC 6.2.1.-). Catalysed by malonyl-CoA/methylmalonyl-CoA synthetase: E8L99_13880.
3-Methylcrotonyl-CoA <=> 3-Hydroxyisovaleryl-CoA. 3-Hydroxyisovaleryl-CoA <=> 3-Methylcrotonyl-CoA + H2O (R04137, EC 4.2.1.17). Catalysed by enoyl-CoA hydratase: E8L99_06190, E8L99_08555; 3-hydroxyacyl-CoA dehydrogenase / enoyl-CoA hydratase / 3-hydroxybutyryl-CoA epimerase: E8L99_08200.
Acetoacetate <=> Acetoacetyl-CoA. Succinyl-CoA + Acetoacetate <=> Succinate + Acetoacetyl-CoA (R00410, EC 2.8.3.5). Catalysed by 3-oxoacid CoA-transferase subunit A: E8L99_02970; 3-oxoacid CoA-transferase subunit B: E8L99_02965.
L-Valine <=> 3-Methyl-2-oxobutanoic acid. L-Valine + 2-Oxoglutarate <=> 3-Methyl-2-oxobutanoic acid + L-Glutamate (R01214, EC 2.6.1.42). Catalysed by branched-chain amino acid aminotransferase: E8L99_11525, E8L99_12885, E8L99_23655.
L-Valine <=> 3-Methyl-2-oxobutanoic acid. L-Valine + H2O + NAD+ <=> 3-Methyl-2-oxobutanoic acid + Ammonia + NADH + H+ (R01434, EC 1.4.1.9). Catalysed by leucine dehydrogenase: E8L99_06130.
2-Methyl-3-oxopropanoate => Propanoyl-CoA. 2-Methyl-3-oxopropanoate + CoA + NAD+ <=> Propanoyl-CoA + CO2 + NADH + H+ (R00922, EC 1.2.1.27). Catalysed by malonate-semialdehyde dehydrogenase (acetylating) / methylmalonate-semialdehyde dehydrogenase: E8L99_02825.
L-Isoleucine <=> (S)-3-Methyl-2-oxopentanoic acid. L-Isoleucine + 2-Oxoglutarate <=> (S)-3-Methyl-2-oxopentanoic acid + L-Glutamate (R02199, EC 2.6.1.42). Catalysed by branched-chain amino acid aminotransferase: E8L99_11525, E8L99_12885, E8L99_23655.
L-3-Aminoisobutanoate <=> (S)-Methylmalonate semialdehyde. L-Alanine + (S)-Methylmalonate semialdehyde <=> Pyruvate + L-3-Aminoisobutanoate (R04187, EC 2.6.1.18). Catalysed by beta-alanine--pyruvate transaminase: E8L99_04875.

The pathway described above: Valine, leucine and isoleucine degradation - Phreatobacter aquaticus
KEGG pathway paqt00280
Class: Metabolism > Amino acid metabolism

[Modules complete in this genome]
Propanoyl-CoA metabolism, propanoyl-CoA => succinyl-CoA (M00741)
